NAD(+) biosynthesis in Victivallis vadensis

Class: Cofactor biosynthesis. Proteins placed by automatic annotation (unreviewed entries).

Sub-pathway: iminoaspartate from L-aspartate (oxidase route)
Step 1 of 1: L-aspartate oxidase (EC 1.4.3.16). Genes: C8D82_102130 (A0A2U1BA69)
  L-aspartate + O2 = iminosuccinate + H2O2 [RHEA:25876]

Sub-pathway: quinolinate from iminoaspartate
Step 1 of 1: quinolinate synthase (EC 2.5.1.72). Genes: nadA (C8D82_10516, A0A2U1B820)
  iminosuccinate + dihydroxyacetone phosphate = quinolinate + phosphate + 2 H2O + H(+) [RHEA:25888]

Sub-pathway: nicotinate D-ribonucleotide from quinolinate
Step 1 of 1: nicotinate-nucleotide diphosphorylase (carboxylating) (EC 2.4.2.19). Genes: C8D82_10197 (A0A2U1BB75)
  nicotinate beta-D-ribonucleotide + CO2 + diphosphate = quinolinate + 5-phospho-alpha-D-ribose 1-diphosphate + 2 H(+) [RHEA:12733]

Sub-pathway: deamido-NAD(+) from nicotinate D-ribonucleotide
Step 1 of 1: nicotinate-nucleotide adenylyltransferase (EC 2.7.7.18). Genes: nadD (C8D82_101105, A0A2U1BBA5)
  nicotinate beta-D-ribonucleotide + ATP + H(+) = deamido-NAD(+) + diphosphate [RHEA:22860]

Sub-pathway: NAD(+) from deamido-NAD(+) (L-Gln route)
Step 1 of 1: NAD(+) synthase (glutamine-hydrolyzing) (EC 6.3.5.1). Genes: nadE (C8D82_10849, A0A2U1B4C1)
  deamido-NAD(+) + L-glutamine + ATP + H2O = L-glutamate + AMP + diphosphate + NAD(+) + H(+) [RHEA:24384]
